23S rRNA modification in Methylophilus TWE2

Genome GCF_001183865.1 (Betaproteobacteria); 8 of 12 orthologous groups present.

- RlmE, 23S rRNA U2552 (ribose-2'-O)-methylase RlmE/FtsJ (COG0293; EC 2.1.1.166): ACJ67_RS09860 (WP_049638929.1, 206 aa)
- RlmF, 23S rRNA A1618 N6-methylase RlmF (COG3129; EC 2.1.1.181): ACJ67_RS10170 (WP_049638980.1, 302 aa)
- RlmH, 23S rRNA pseudoU1915 N3-methylase RlmH (COG1576; EC 2.1.1.177): ACJ67_RS04870 (WP_049638111.1, 155 aa)
- RlmJ, 23S rRNA A2030 N6-methylase RlmJ (COG2961; EC 2.1.1.266): ACJ67_RS09060 (WP_049638787.1, 278 aa)
- RlmL, 23S rRNA G2445 N2-methylase RlmL (COG0116; EC 2.1.1.173): ACJ67_RS08460 (WP_231587131.1, 395 aa)
- RlmN, 23S rRNA A2503 and tRNA A37 adenine C2-methylase RlmN (COG0820; EC 2.1.1.192): ACJ67_RS06805 (WP_049638425.1, 372 aa)
- RlhA, 23S rRNA C2501 and tRNA U34 5'-hydroxylation protein RlhA/YrrN/YrrO (COG0826): ACJ67_RS12080 (WP_049639282.1, 644 aa), ACJ67_RS13100 (WP_049639450.1, 448 aa)
- RluA, 23S rRNA- or tRNA-specific pseudouridine synthase RluA (COG0564; EC 5.4.99.28;EC 5.4.99.29): ACJ67_RS06735 (WP_049638414.1, 372 aa), ACJ67_RS07015 (WP_049638462.1, 367 aa)
Not found in this genome: RlmK (COG1092), RlmM (COG2933), MrnC (COG1939), YhaM (COG3481)
